Gut microbiome atlas model msp_1153: Streptomycin biosynthesis
Organism: Dialister sp. UBA1703 (metagenomic species pangenome msp_1153)
5 reactions.
The model file names no subsystems; reactions are grouped by the subsystem or pathway that their identifiers have in BiGG, VMH, KEGG or MetaCyc, so a group may be only a fragment of its pathway.

1. myo-Inositol:NAD+ 2-oxidoreductase (rxn00879), EC 1.1.1.18
   NADH + H+ + 2-Inosose => NAD + L-Inositol  (cytosol)

2. 1D-myo-Inositol 3-phosphate phosphahydrolase (rxn00883), EC 3.1.3.25
   H2O + Inositol 3-phosphate => Phosphate + H+ + L-Inositol  (cytosol)

3. dTDPglucose 4,6-hydro-lyase (rxn01997), EC 4.2.1.46
   dTDPglucose => H2O + dTDP-4-oxo-6-deoxy-D-glucose  (cytosol)

4. dTDP-4-dehydro-6-deoxy-D-glucose 3,5-epimerase (rxn02000), EC 5.1.3.13
   dTDP-4-oxo-6-deoxy-D-glucose <=> dTDP-4-oxo-L-rhamnose  (cytosol)

5. dTDP-6-deoxy-L-mannose:NADP+ 4-oxidoreductase (rxn02003), EC 1.1.1.133
   NADPH + H+ + dTDP-4-oxo-L-rhamnose => NADP + dTDP-rhamnose  (cytosol)